Organism: Homo sapiens

Predicted complexes listed under this subunit:
- [this subunit], ZNF215 [hu.MAP3]

Subunit: ZSCAN1